Peptidoglycan biosynthesis in Thalassobius vesicularis

Class: Cell wall biogenesis. Proteins placed by automatic annotation (unreviewed entries).

Member: D-alanine--D-alanine ligase (EC 6.3.2.4). Genes: ddl (E7681_11515, A0A4S3M7T7)
  2 D-alanine + ATP = D-alanyl-D-alanine + ADP + phosphate + H(+) [RHEA:11224]
Member: UDP-N-acetylmuramate dehydrogenase (EC 1.3.1.98). Genes: murB (E7681_11510, A0A4S3M7I1)
  UDP-N-acetyl-alpha-D-muramate + NADP(+) = UDP-N-acetyl-3-O-(1-carboxyvinyl)-alpha-D-glucosamine + NADPH + H(+) [RHEA:12248]
Member: glutamate racemase (EC 5.1.1.3). Genes: murI (E7681_07065, A0A4S3MAE8)
  L-glutamate = D-glutamate [RHEA:12813]
Member: UDP-N-acetylmuramoyl-L-alanine--D-glutamate ligase (EC 6.3.2.9). Genes: murD (E7681_11475, A0A4S3M8C2)
  UDP-N-acetyl-alpha-D-muramoyl-L-alanine + D-glutamate + ATP = UDP-N-acetyl-alpha-D-muramoyl-L-alanyl-D-glutamate + ADP + phosphate + H(+) [RHEA:16429]
Member: UDP-N-acetylglucosamine 1-carboxyvinyltransferase (EC 2.5.1.7). Genes: murA (E7681_05470, A0A4S3MBB5)
  phosphoenolpyruvate + UDP-N-acetyl-alpha-D-glucosamine = UDP-N-acetyl-3-O-(1-carboxyvinyl)-alpha-D-glucosamine + phosphate [RHEA:18681]
Member: UDP-N-acetylmuramate--L-alanine ligase (EC 6.3.2.8). Genes: murC (E7681_11495, A0A4S3M8W6)
  UDP-N-acetyl-alpha-D-muramate + L-alanine + ATP = UDP-N-acetyl-alpha-D-muramoyl-L-alanine + ADP + phosphate + H(+) [RHEA:23372]
Member: UDP-N-acetylmuramoyl-L-alanyl-D-glutamate--2,6-diaminopimelate ligase (EC 6.3.2.13). Genes: murE (E7681_11460, A0A4S3M7H0)
  UDP-N-acetyl-alpha-D-muramoyl-L-alanyl-D-glutamate + meso-2,6-diaminopimelate + ATP = UDP-N-acetyl-alpha-D-muramoyl-L-alanyl-gamma-D-glutamyl-meso-2,6-diaminopimelate + ADP + phosphate + H(+) [RHEA:23676]
Member: peptidoglycan glycosyltransferase (EC 2.4.99.28). Genes: E7681_07495 (A0A4S3M9Q1), E7681_10825 (A0A4S3MAI6), mtgA (E7681_09005, A0A4S3MB61), rodA (E7681_00480, A0A4S3MCQ5), pbpC (E7681_02065, A0A4S3MES5)
  [GlcNAc-(1->4)-Mur2Ac(oyl-L-Ala-gamma-D-Glu-L-Lys-D-Ala-D-Ala)](n)-di-trans,octa-cis-undecaprenyl diphosphate + beta-D-GlcNAc-(1->4)-Mur2Ac(oyl-L-Ala-gamma-D-Glu-L-Lys-D-Ala-D-Ala)-di-trans,octa-cis-undecaprenyl diphosphate = [GlcNAc-(1->4)-Mur2Ac(oyl-L-Ala-gamma-D-Glu-L-Lys-D-Ala-D-Ala)](n+1)-di-trans,octa-cis-undecaprenyl diphosphate + di-trans,octa-cis-undecaprenyl diphosphate + H(+) [RHEA:23708]
Member: UDP-N-acetylmuramoyl-tripeptide--D-alanyl-D-alanine ligase (EC 6.3.2.10). Genes: murF (E7681_11465, A0A4S3M7S8)
  D-alanyl-D-alanine + UDP-N-acetyl-alpha-D-muramoyl-L-alanyl-gamma-D-glutamyl-meso-2,6-diaminopimelate + ATP = UDP-N-acetyl-alpha-D-muramoyl-L-alanyl-gamma-D-glutamyl-meso-2,6-diaminopimeloyl-D-alanyl-D-alanine + ADP + phosphate + H(+) [RHEA:28374]
Member: phospho-N-acetylmuramoyl-pentapeptide-transferase (EC 2.7.8.13). Genes: mraY (E7681_11470, A0A4S3M7I0)
  UDP-N-acetyl-alpha-D-muramoyl-L-alanyl-gamma-D-glutamyl-meso-2,6-diaminopimeloyl-D-alanyl-D-alanine + di-trans,octa-cis-undecaprenyl phosphate = di-trans,octa-cis-undecaprenyl diphospho-N-acetyl-alpha-D-muramoyl-L-alanyl-D-glutamyl-meso-2,6-diaminopimeloyl-D-alanyl-D-alanine + UMP [RHEA:28386]
Member: undecaprenyldiphospho-muramoylpentapeptide beta-N-acetylglucosaminyltransferase (EC 2.4.1.227). Genes: murG (E7681_11490, A0A4V3UYW8)
  di-trans,octa-cis-undecaprenyl diphospho-N-acetyl-alpha-D-muramoyl-L-alanyl-D-glutamyl-meso-2,6-diaminopimeloyl-D-alanyl-D-alanine + UDP-N-acetyl-alpha-D-glucosamine = di-trans,octa-cis-undecaprenyl diphospho-[N-acetyl-alpha-D-glucosaminyl-(1->4)]-N-acetyl-alpha-D-muramoyl-L-alanyl-D-glutamyl-meso-2,6-diaminopimeloyl-D-alanyl-D-alanine + UDP + H(+) [RHEA:31227]
Other members. Genes: E7681_17020 (A0A4S3M5B8), E7681_15265 (A0A4S3M6W3), E7681_07990 (A0A4S3MAL3), E7681_00085 (A0A4S3MC90), murJ (E7681_00595, A0A4S3MCS4), E7681_05540 (A0A4S3MCV0), E7681_03280 (A0A4S3MF12), E7681_03290 (A0A4S3MFE6), E7681_02365 (A0A4S3MG38), E7681_00610 (A0A4V3UZC5)
